Lipoate biosynthesis in Luteipulveratus mongoliensis MN07-A0370

Genome GCF_001190945.1 (Actinomycetota); 3 of 3 orthologous groups present.

- LipA, Lipoate synthase (COG0320; EC 2.8.1.8): VV02_RS17120 (WP_052593410.1, 341 aa)
- LipB, Lipoate-protein ligase B (COG0321; EC 2.3.1.181): VV02_RS17115 (WP_052593409.1, 209 aa)
- LplA, Lipoate-protein ligase A (COG0095; EC 6.3.1.20): VV02_RS14385 (WP_052592507.1, 354 aa)
